Complex: Predicted complex SH3GLB2-ZNF302
Organism: Homo sapiens
Complex Portal accession: CPX-17840

Components:
- ZNF302 (Zinc finger protein 302, UniProt Q9NR11)
- SH3GLB2 (Endophilin-B2, UniProt Q9NR46)

hu.MAP: huMAP3_03058.1
Evidence: machine learning method evidence used in automatic assertion (ECO:0008004)